Organism: Pedobacter psychrophilus. Proteins placed by automatic annotation (unreviewed entries).

Sub-pathway: 7,8-diaminononanoate from 8-amino-7-oxononanoate (SAM route)
Step 1 of 1: adenosylmethionine--8-amino-7-oxononanoate transaminase (EC 2.6.1.62). Genes: bioA (A5893_15005, A0A179DAN5)
  (8S)-8-amino-7-oxononanoate + S-adenosyl-L-methionine = S-adenosyl-4-methylsulfanyl-2-oxobutanoate + (7R,8S)-7,8-diammoniononanoate [RHEA:16861]

Sub-pathway: biotin from 7,8-diaminononanoate
Step 1 of 2: dethiobiotin synthase (EC 6.3.3.3). Genes: bioD (A5893_15355, A0A179DB82)
  (7R,8S)-7,8-diammoniononanoate + CO2 + ATP = (4R,5S)-dethiobiotin + ADP + phosphate + 3 H(+) [RHEA:15805]
Step 2 of 2: biotin synthase (EC 2.8.1.6). Genes: bioB (A5893_15035, A0A179DAR0)
  (4R,5S)-dethiobiotin + (sulfur carrier)-SH + 2 reduced [2Fe-2S]-[ferredoxin] + 2 S-adenosyl-L-methionine = (sulfur carrier)-H + biotin + 2 5'-deoxyadenosine + 2 L-methionine + 2 oxidized [2Fe-2S]-[ferredoxin] [RHEA:22060]

Pathway: biotin biosynthesis (cofactor biosynthesis) in Pedobacter psychrophilus.
